ABC transporters - Actinomadura graeca
KEGG pathway agra02010
Organism: Actinomadura graeca (Prokaryotes > Bacteria > Actinomycetota > Actinomadura)
Projected from a reference pathway through KEGG orthologs, so not all of it need apply to this organism.
Only part of this genome's gene assignments is listed here.
Class: Environmental Information Processing > Membrane transport

Interactions and regulation (reference wiring, genes placed by orthology)
  Orthophosphate is linked to the complex of pstA + pstC (relation type not given).
  Alkanesulfonate is linked to AGRA3207_000054 [ssuA] (relation type not given).
  Spermidine/Putrescine is linked to AGRA3207_006320 [potB] (relation type not given).
  Molybdate is linked to the complex of modB + modA (relation type not given).
  L-Glutamate is linked to AGRA3207_006467 [gluA] (relation type not given).
  Mannopine is linked to AGRA3207_006611 [attA2] (relation type not given).
  L-Valine/L-Leucine/L-Isoleucine is linked to the complex of AGRA3207_003627 [livF]/AGRA3207_006958 [livF] + AGRA3207_001797 [livG] + AGRA3207_002697 [livK]/AGRA3207_006954 [livK]/AGRA3207_007719 [livK] (relation type not given).
  Melibiose/Raffinose/Isomaltotriose is linked to AGRA3207_000901 [msmG] (relation type not given).
  D-Methionine is linked to the complex of AGRA3207_001589 [metN] + AGRA3207_001588 [metI] (relation type not given).
  Urea is linked to AGRA3207_006844 [urtA] (relation type not given).
  Oligopeptide is linked to AGRA3207_000798 [oppF] (relation type not given).
  alpha,alpha-Trehalose/Maltose is linked to AGRA3207_000707 [thuE] (relation type not given).
  Phospholipid is linked to AGRA3207_002531 [mlaD]/AGRA3207_004852 [mlaD]/AGRA3207_004853 [mlaD] (relation type not given).
  Coelichelin/Fe-enterobactin is linked to AGRA3207_006593 [fepG] (relation type not given).
  D-Glucose/D-Mannose is linked to AGRA3207_001311 [gtsC] (relation type not given).
  Zinc cation is linked to AGRA3207_006532 [znuA] (relation type not given).
  AI-2/D-Ribose/D-Xylose is linked to the complex of AGRA3207_005490 [rbsC] + AGRA3207_005491 [rbsB] (relation type not given).
  Cobalt ion is linked to cbiQ (relation type not given).
  Nickel is linked to cbiQ (relation type not given).

Genes
  AGRA3207_001797: branched-chain amino acid ABC transporter ATP-binding protein/permease [K01995]
  AGRA3207_003627: ABC transporter ATP-binding protein [K01996]
  AGRA3207_006958: ABC transporter ATP-binding protein [K01996]
  AGRA3207_002697: ABC transporter substrate-binding protein [K01999]
  AGRA3207_006954: branched-chain amino acid ABC transporter substrate-binding protein [K01999]
  AGRA3207_007719: ABC transporter substrate-binding protein [K01999]
  cbiQ (AGRA3207_001829): cobalt/nickel transport system permease protein [K02008]
  modB (AGRA3207_007007): molybdate transport system permease protein [K02018]
  modA (AGRA3207_006413): molybdate transport system substrate-binding protein [K02020]
  modA (AGRA3207_007006): molybdate transport system substrate-binding protein [K02020]
  pstC (AGRA3207_005167): phosphate transport system permease protein [K02037]
  pstA (AGRA3207_005168): phosphate transport system permease protein [K02038]
  AGRA3207_002531: MCE family protein [K02067]
  AGRA3207_004852: MCE family protein [K02067]
  AGRA3207_004853: MCE family protein [K02067]
  AGRA3207_001589: ATP-binding cassette domain-containing protein [K02071]
  AGRA3207_001588: ABC transporter permease [K02072]
  rbsD (AGRA3207_002759): D-ribose pyranase [K06726; EC 5.4.99.62]
  ftsE (AGRA3207_002890): cell division transport system ATP-binding protein [K09812]
  AGRA3207_006532: zinc ABC transporter substrate-binding protein [K09815]
  AGRA3207_006467: amino acid ABC transporter ATP-binding protein [K10008; EC 7.4.2.1]
  AGRA3207_000901: carbohydrate ABC transporter permease [K10119]
  AGRA3207_000707: extracellular solute-binding protein [K10236]
  AGRA3207_005491: sugar ABC transporter substrate-binding protein [K10439]
  AGRA3207_005490: ABC transporter permease [K10440]
  AGRA3207_000798: dipeptide ABC transporter ATP-binding protein [K10823]
  AGRA3207_006320: ABC transporter permease [K11071]
  AGRA3207_006611: ABC transporter permease [K11079]
  AGRA3207_006844: substrate-binding domain-containing protein [K11959]
  AGRA3207_000054: ABC transporter substrate-binding protein [K15553]
  AGRA3207_001311: carbohydrate ABC transporter permease [K17317]
  AGRA3207_006593: iron chelate uptake ABC transporter family permease subunit [K23187]
